Selenocompound metabolism - Macrotis lagotis (bilby)
KEGG pathway mlao00450
Organism: Macrotis lagotis (bilby) (Eukaryotes > Animals > Mammals > other Metatheria)
Derived from the reference map by orthology, which does not show that the pathway is active here.
Only part of this genome's gene assignments is listed here.
Class: Metabolism > Metabolism of other amino acids

Reactions
L-Selenocysteine => L-Alanine + Hydrogen selenide. L-Selenocysteine + Reduced acceptor <=> Hydrogen selenide + L-Alanine + Acceptor (R03599, EC 4.4.1.16). Catalysed by selenocysteine lyase: SCLY (141490631).
Hydrogen selenide => Selenophosphoric acid. ATP + Hydrogen selenide + H2O <=> AMP + Selenophosphoric acid + Orthophosphate (R03595, EC 2.7.9.3). Catalysed by selenide, water dikinase: 141496845.
O-Phosphoseryl-tRNA(Sec) + Selenophosphoric acid => L-Selenocysteinyl-tRNA(Sec). O-Phosphoseryl-tRNA(Sec) + Selenophosphoric acid + H2O <=> L-Selenocysteinyl-tRNA(Sec) + 2 Orthophosphate (R08224, EC 2.9.1.2). Catalysed by O-phospho-L-seryl-tRNASec:L-selenocysteinyl-tRNA synthase: SEPSECS (141518038).
Se-Methyl-L-selenocysteine => Methaneselenol. Se-Methyl-L-selenocysteine + H2O <=> Pyruvate + Ammonia + Methaneselenol (R09366, EC 4.4.1.1, 4.4.1.13). Catalysed by kynurenine---oxoglutarate transaminase / cysteine-S-conjugate beta-lyase / glutamine---phenylpyruvate transaminase: KYAT1 (141505284), KYAT3 (141512646); cystathionine gamma-lyase: CTH (141512339).
Se-Methyl-L-selenocysteine => Methylselenopyruvate. Se-Methyl-L-selenocysteine + 4-Methylthio-2-oxobutanoic acid <=> Methylselenopyruvate + L-Methionine (R09373, EC 2.6.1.-). Catalysed by kynurenine---oxoglutarate transaminase / cysteine-S-conjugate beta-lyase / glutamine---phenylpyruvate transaminase: KYAT1, KYAT3.
L-Selenocystathionine => Selenohomocysteine. L-Selenocystathionine + H2O <=> Selenohomocysteine + Ammonia + Pyruvate (R04941, EC 4.4.1.13). Catalysed by kynurenine---oxoglutarate transaminase / cysteine-S-conjugate beta-lyase / glutamine---phenylpyruvate transaminase: KYAT1, KYAT3.
Selenohomocysteine => L-Selenomethionine. Selenohomocysteine + 5-Methyltetrahydropteroyltri-L-glutamate <=> L-Selenomethionine + Tetrahydropteroyltri-L-glutamate (R09365, EC 2.1.1.13). Catalysed by 5-methyltetrahydrofolate--homocysteine methyltransferase: MTR (141513268).
L-Selenomethionine => Methaneselenol. L-Selenomethionine + H2O <=> Methaneselenol + Ammonia + 2-Oxobutanoate (R04770, EC 4.4.1.1). Catalysed by cystathionine gamma-lyase: CTH.
L-Selenomethionine => Selenomethionyl-tRNA(Met). ATP + L-Selenomethionine + tRNA(Met) <=> AMP + Diphosphate + Selenomethionyl-tRNA(Met) (R04773, EC 6.1.1.10). Catalysed by methionyl-tRNA synthetase: MARS2 (141507588), MARS1 (141515049).
Selenite => Hydrogen selenide. Hydrogen selenide + 3 NADP+ + 3 H2O <=> Selenite + 3 NADPH + 5 H+ (R03596, EC 1.8.1.9). Catalysed by thioredoxin reductase (NADPH): TXNRD3 (141496193), TXNRD1 (141515296).
L-Seryl-tRNA(Sec) => O-Phosphoseryl-tRNA(Sec). L-Seryl-tRNA(Sec) + ATP <=> O-Phosphoseryl-tRNA(Sec) + ADP (R08223, EC 2.7.1.164). Catalysed by O-phosphoseryl-tRNA(Sec) kinase: PSTK (141521176).
Methylselenic acid => Methaneselenol. 2 NADPH + 2 H+ + Methylselenic acid <=> 2 NADP+ + 2 H2O + Methaneselenol (R09372, EC 1.8.1.9). Catalysed by thioredoxin reductase (NADPH): TXNRD3, TXNRD1.
